MapMan bin: External stimuli response > pathogen > effector-triggered immunity (ETI) network > RIN4-RPM1 immune signalling > CC-NLR-type effector receptor (RPM1)
Species: Tripterygium wilfordii
Database: MapMan bin assignment (PLAZA 5.0)
Identifier: 26.9.2.2.1
Parent bin: External stimuli response > pathogen > effector-triggered immunity (ETI) network > RIN4-RPM1 immune signalling

Genes assigned to this bin (1):
- TWI12G0118
